Membrane Lipid Metabolism in Lactobacillus ginsenosidimutans EMML 3041
Subsystem of EMBL GEMs Lactobacillus ginsenosidimutans EMML 3041, a genome-scale metabolic model of Lactobacillus ginsenosidimutans EMML 3041. It holds 45 reactions and 2 genes.
The model file names no subsystems; reactions are grouped by the subsystem or pathway that their identifiers have in BiGG, VMH, KEGG or MetaCyc, so a group may be only a fragment of its pathway.

reaction | equation | compartment | EC | gene rule | PMID
Acyl-CoA dehydrogenase (butanoyl-CoA) | Butanoyl-CoA + FAD <-> Crotonoyl-CoA + FADH2 | cytosol | 1.3.99.3 | - | -
3-hydroxyacyl-CoA dehydratase (3-hydroxybutanoyl-CoA) | (S)-3-Hydroxybutanoyl-CoA <-> Crotonoyl-CoA + H2O | cytosol | 4.2.1.55 | WP_048702410.1 | -
Acyl-CoA dehydrogenase (hexanoyl-CoA) | FAD + Hexanoyl-CoA (n-C6:0CoA) <-> FADH2 + Trans-Hex-2-enoyl-CoA | cytosol | 1.3.99.3 | - | -
3-hydroxyacyl-CoA dehydratase (3-hydroxyhexanoyl-CoA) | (S)-3-Hydroxyhexanoyl-CoA <-> H2O + Trans-Hex-2-enoyl-CoA | cytosol | 4.2.1.74 | WP_048702410.1 | -
Acyl-CoA dehydrogenase (octanoyl-CoA) | FAD + Octanoyl-CoA (n-C8:0CoA) <-> FADH2 + Trans-Oct-2-enoyl-CoA | cytosol | 1.3.99.3 | - | -
3-hydroxyacyl-CoA dehydratase (3-hydroxyoctanoyl-CoA) | (S)-3-Hydroxyoctanoyl-CoA <-> H2O + Trans-Oct-2-enoyl-CoA | cytosol | 4.2.1.74 | WP_048702410.1 | -
Acyl-CoA dehydrogenase (dodecanoyl-CoA) | Dodecanoyl-CoA (n-C12:0CoA) + FAD -> Trans-Dodec-2-enoyl-CoA + FADH2 | cytosol | 1.3.99.3 | - | -
3-hydroxyacyl-CoA dehydratase (3-hydroxydodecanoyl-CoA) | (S)-3-Hydroxydodecanoyl-CoA <-> Trans-Dodec-2-enoyl-CoA + H2O | cytosol | 4.2.1.74 | WP_048702410.1 | -
Acyl-CoA dehydrogenase (tetradecanoyl-CoA) | FAD + Tetradecanoyl-CoA (n-C14:0CoA) <-> FADH2 + Trans-Tetradec-2-enoyl-CoA | cytosol | 1.3.99.3 | - | -
3-cis-2-trans-enoyl-CoA isomerase | Tetradecenoyl-CoA (n-C14:1CoA) <-> Trans-Tetradec-2-enoyl-CoA | cytosol | 5.3.3.8 | WP_048702410.1 | -
3-hydroxyacyl-CoA dehydratase (3-hydroxytetradecanoyl-CoA) | (S)-3-Hydroxytetradecanoyl-CoA <-> H2O + Trans-Tetradec-2-enoyl-CoA | cytosol | 4.2.1.74 | WP_048702410.1 | -
3-cis-2-trans-enoyl-CoA isomerase | Hexadecenoyl-CoA (n-C16:1CoA) <-> Trans-Hexadec-2-enoyl-CoA | cytosol | 5.3.3.8 | WP_048702410.1 | -
Acyl-CoA dehydrogenase (hexadecanoyl-CoA) | FAD + Palmitoyl-CoA (n-C16:0CoA) <-> FADH2 + Trans-Hexadec-2-enoyl-CoA | cytosol | 1.3.99.3 | - | -
3-hydroxyacyl-CoA dehydratase (3-hydroxyhexadecanoyl-CoA) | (S)-3-Hydroxyhexadecanoyl-CoA <-> H2O + Trans-Hexadec-2-enoyl-CoA | cytosol | 4.2.1.74 | WP_048702410.1 | -
3-cis-2-trans-enoyl-CoA isomerase | Octadecenoyl-CoA (n-C18:1CoA) <-> Trans-Octadec-2-enoyl-CoA | cytosol | 5.3.3.8 | WP_048702410.1 | -
3-hydroxyacyl-CoA dehydratase (3-hydroxyoctadecanoyl-CoA) | (S)-3-Hydroxyoctadecanoyl-CoA <-> H2O + Trans-Octadec-2-enoyl-CoA | cytosol | 4.2.1.134 | WP_048702410.1 | -
Acetyl-CoA C-acetyltransferase | 2 Acetyl-CoA <-> Acetoacetyl-CoA + CoA | cytosol | 2.3.1.9 | WP_048705929.1 | -
3-hydroxyacyl-CoA dehydrogenase (acetoacetyl-CoA) | Acetoacetyl-CoA + H+ + NADH <-> (S)-3-Hydroxybutanoyl-CoA + NAD+ | cytosol | 1.1.1.35 | WP_048702410.1 | -
3-hydroxyacyl-CoA dehydrogenase (acetoacetyl-CoA) | (S)-3-Hydroxybutanoyl-CoA + NAD+ -> Acetoacetyl-CoA + H+ + NADH | cytosol | 1.1.1.35 | WP_048702410.1 | -
Acetyl-CoA C-acyltransferase (butanoyl-CoA) (r) | Acetyl-CoA + Butanoyl-CoA <-> 3-Oxohexanoyl-CoA + CoA | cytosol | 2.3.1.9 | WP_048705929.1 | -
3-hydroxyacyl-CoA dehydrogenase (3-oxohexanoyl-CoA) | 3-Oxohexanoyl-CoA + H+ + NADH <-> (S)-3-Hydroxyhexanoyl-CoA + NAD+ | cytosol | 1.1.1.35 | WP_048702410.1 | -
3-hydroxyacyl-CoA dehydrogenase (3-oxohexanoyl-CoA) | (S)-3-Hydroxyhexanoyl-CoA + NAD+ -> 3-Oxohexanoyl-CoA + H+ + NADH | cytosol | 1.1.1.35 | WP_048702410.1 | -
Acetyl-CoA C-acyltransferase (hexanoyl-CoA) (r) | Acetyl-CoA + Hexanoyl-CoA (n-C6:0CoA) <-> 3-Oxooctanoyl-CoA + CoA | cytosol | 2.3.1.9 | WP_048705929.1 | -
3-hydroxyacyl-CoA dehydrogenase (3-oxooctanoyl-CoA) | 3-Oxooctanoyl-CoA + H+ + NADH <-> (S)-3-Hydroxyoctanoyl-CoA + NAD+ | cytosol | 1.1.1.35 | WP_048702410.1 | -
3-hydroxyacyl-CoA dehydrogenase (3-oxooctanoyl-CoA) | (S)-3-Hydroxyoctanoyl-CoA + NAD+ -> 3-Oxooctanoyl-CoA + H+ + NADH | cytosol | 1.1.1.35 | WP_048702410.1 | -
Acetyl-CoA C-acyltransferase (octanoyl-CoA) (r) | Acetyl-CoA + Octanoyl-CoA (n-C8:0CoA) <-> 3-Oxodecanoyl-CoA + CoA | cytosol | 2.3.1.9 | WP_048705929.1 | -
3-hydroxyacyl-CoA dehydrogenase (3-oxodecanoyl-CoA) | 3-Oxodecanoyl-CoA + H+ + NADH <-> (S)-3-Hydroxydecanoyl-CoA + NAD+ | cytosol | 1.1.1.35 | WP_048702410.1 | -
3-hydroxyacyl-CoA dehydratase (3-hydroxydecanoyl-CoA) | (S)-3-Hydroxydecanoyl-CoA <-> Trans-Dec-2-enoyl-CoA + H2O | cytosol | 4.2.1.74 | WP_048702410.1 | -
Acyl-CoA dehydrogenase (decanoyl-CoA) | Decanoyl-CoA (n-C10:0CoA) + FAD <-> Trans-Dec-2-enoyl-CoA + FADH2 | cytosol | 1.3.99.3 | - | -
3-hydroxyacyl-CoA dehydrogenase (3-oxodecanoyl-CoA) | (S)-3-Hydroxydecanoyl-CoA + NAD+ -> 3-Oxodecanoyl-CoA + H+ + NADH | cytosol | 1.1.1.35 | WP_048702410.1 | -
Acetyl-CoA C-acyltransferase (decanoyl-CoA) (r) | 3-Oxododecanoyl-CoA + CoA -> Acetyl-CoA + Decanoyl-CoA (n-C10:0CoA) | cytosol | 2.3.1.9 | WP_048705929.1 | -
Acetyl-CoA C-acyltransferase (dodecanoyl-CoA) (r) | Acetyl-CoA + Dodecanoyl-CoA (n-C12:0CoA) <-> 3-Oxotetradecanoyl-CoA + CoA | cytosol | 2.3.1.9 | WP_048705929.1 | -
3-hydroxyacyl-CoA dehydrogenase (3-oxotetradecanoyl-CoA) | 3-Oxotetradecanoyl-CoA + H+ + NADH <-> (S)-3-Hydroxytetradecanoyl-CoA + NAD+ | cytosol | 1.1.1.35 | WP_048702410.1 | -
3-hydroxyacyl-CoA dehydrogenase (3-oxotetradecanoyl-CoA) | (S)-3-Hydroxytetradecanoyl-CoA + NAD+ -> 3-Oxotetradecanoyl-CoA + H+ + NADH | cytosol | 1.1.1.35 | WP_048702410.1 | -
Acetyl-CoA C-acyltransferase (tetradecanoyl-CoA) (r) | Acetyl-CoA + Tetradecanoyl-CoA (n-C14:0CoA) <-> 3-Oxohexadecanoyl-CoA + CoA | cytosol | 2.3.1.9 | WP_048705929.1 | -
3-hydroxyacyl-CoA dehydrogenase (3-oxohexadecanoyl-CoA) | 3-Oxohexadecanoyl-CoA + H+ + NADH <-> (S)-3-Hydroxyhexadecanoyl-CoA + NAD+ | cytosol | 1.1.1.35 | WP_048702410.1 | -
3-hydroxyacyl-CoA dehydrogenase (3-oxohexadecanoyl-CoA) | (S)-3-Hydroxyhexadecanoyl-CoA + NAD+ -> 3-Oxohexadecanoyl-CoA + H+ + NADH | cytosol | 1.1.1.35 | WP_048702410.1 | -
Acetyl-CoA acyltransferase (hexadecanoyl-CoA), (r) | 3-Oxooctadecanoyl-CoA + CoA <-> Acetyl-CoA + Palmitoyl-CoA (n-C16:0CoA) | cytosol | - | WP_048705929.1 | -
Acetyl-CoA carboxylase | Acetyl-CoA + ATP + Bicarbonate -> ADP + H+ + Malonyl-CoA + Phosphate | cytosol | 6.4.1.2 | - | -
Malonyl-CoA-ACP transacylase | Acyl carrier protein + Malonyl-CoA <-> CoA + Malonyl-[acyl-carrier protein] | cytosol | 2.3.1.86 | - | -
Beta-ketoacyl-ACP synthase (2) | Acetyl-CoA + H+ + Malonyl-[acyl-carrier protein] -> Acetoacetyl-ACP + CO2 + CoA | cytosol | 2.3.1.180 | - | -
3-hydroxyacyl-CoA dehydrogenase (3-oxododecanoyl-CoA) | 3-Oxododecanoyl-CoA + H+ + NADH <-> (S)-3-Hydroxydodecanoyl-CoA + NAD+ | cytosol | 1.1.1.35 | WP_048702410.1 | -
3-hydroxyacyl-CoA dehydrogenase (3-oxododecanoyl-CoA) | (S)-3-Hydroxydodecanoyl-CoA + NAD+ -> 3-Oxododecanoyl-CoA + H+ + NADH | cytosol | 1.1.1.35 | WP_048702410.1 | -
3-hydroxyacyl-CoA dehydrogenase (3-oxooctadecanoyl-CoA), peroxisomal | 3-Oxooctadecanoyl-CoA + H+ + NADH <-> (S)-3-Hydroxyoctadecanoyl-CoA + NAD+ | cytosol | 1.1.1.35 | WP_048702410.1 | -
3-hydroxyacyl-CoA dehydrogenase (3-oxooctadecanoyl-CoA) | (S)-3-Hydroxyoctadecanoyl-CoA + NAD+ -> 3-Oxooctadecanoyl-CoA + H+ + NADH | cytosol | 1.1.1.35 | WP_048702410.1 | -

Genes: WP_048705929.1, WP_048702410.1